Organism: Oryza officinalis

Inferred computationally, by protein orthology, from the curated rice pathway; names of forms and residue numbers follow that pathway's proteins.

Steps in order:

Step 1. Folatepolyglutamate(n)
Equation: a folylpolyglutamate(n+1) => L-Glu + a folylpolyglutamate(n)
Takes place in: cytosol
Catalysed by: Homologues of gamma-glutamyl hydrolase precursor (LOC_OS05G44130.1), gamma-glutamyl-peptidase activity (EC 3.4.19.9)
Where:
  L-Glu = L-glutamate(1-)
  Homologues of gamma-glutamyl hydrolase precursor (LOC_OS05G44130.1) = any of OfLcomp6966_c0_seq2, OfLcomp6966_c0_seq1
Next: step 2

Step 2. a folylpolyglutamate(n)+L-glutamate+ATP->a folylpolyglutamate(n+1)+phosphate+ADP
Equation: a folylpolyglutamate(n) + L-Glu + ATP => a folylpolyglutamate(n+1) + Pi + ADP
Takes place in: cytosol
Catalysed by: Tetrahydrofolate synthase., tetrahydrofolylpolyglutamate synthase activity (EC 6.3.2.17)
Where:
  Tetrahydrofolate synthase. = any of Homologues of folylpolyglutamate synthetase (LOC_OS10G35940.1), Homologues of Mur ligase family protein (LOC_OS12G42870.1)
  Homologues of folylpolyglutamate synthetase (LOC_OS10G35940.1) = any of OfLcomp5172_c1_seq5, OfLcomp5172_c1_seq2, OfLcomp5172_c1_seq3, OfLcomp5172_c1_seq1, OfLcomp5172_c1_seq4
  Homologues of Mur ligase family protein (LOC_OS12G42870.1) = any of OfLcomp37598_c1_seq1, OfLcomp37598_c1_seq2
Next: step 1

Genes (9): OfLcomp37598_c1_seq1, OfLcomp37598_c1_seq2, OfLcomp5172_c1_seq1, OfLcomp5172_c1_seq2, OfLcomp5172_c1_seq3, OfLcomp5172_c1_seq4, OfLcomp5172_c1_seq5, OfLcomp6966_c0_seq1, OfLcomp6966_c0_seq2

Name of the pathway: Folate polyglutamylation II
Plant Reactome R-OOF-1119484; GO: tetrahydrofolylpolyglutamate biosynthetic process (GO:0046901)

Part of: Cofactor biosyntheses